Gut microbiome atlas model msp_1032: Purine metabolism
Organism: unclassified Clostridiales 6 (metagenomic species pangenome msp_1032)
52 reactions.
The model file names no subsystems; reactions are grouped by the subsystem or pathway that their identifiers have in BiGG, VMH, KEGG or MetaCyc, so a group may be only a fragment of its pathway.

- H2O + ATP => ADP + Phosphate + H+ in the cytosol. ATP phosphohydrolase (protein-secreting) (EC 3.6.1.3, 3.6.1.5, 3.6.1.8, 3.6.1.15, 3.6.3.1, 3.6.3.2, 3.6.3.3, 3.6.3.4, 3.6.3.5, 3.6.3.6, 3.6.3.7, 3.6.3.8, 3.6.3.9, 3.6.3.10, 3.6.3.11, 3.6.3.12, 3.6.3.14, 3.6.3.15, 3.6.3.16, 3.6.3.17, 3.6.3.18, 3.6.3.19, 3.6.3.20, 3.6.3.21, 3.6.3.22, 3.6.3.23, 3.6.3.24, 3.6.3.25, 3.6.3.26, 3.6.3.27, 3.6.3.28, 3.6.3.29, 3.6.3.30, 3.6.3.31, 3.6.3.32, 3.6.3.33, 3.6.3.34, 3.6.3.35, 3.6.3.36, 3.6.3.37, 3.6.3.38, 3.6.3.39, 3.6.3.40, 3.6.3.41, 3.6.3.42, 3.6.3.43, 3.6.3.44, 3.6.3.46, 3.6.3.47, 3.6.3.48, 3.6.3.49, 3.6.3.50, 3.6.3.51, 3.6.3.52, 3.6.3.53, 3.6.4.1, 3.6.4.2, 3.6.4.3, 3.6.4.4, 3.6.4.5, 3.6.4.6, 3.6.4.7, 3.6.4.8, 3.6.4.9, 3.6.4.10, 3.6.4.11, 3.6.1.-), no gene assigned.
- H2O + AMP => Phosphate + H+ + Adenosine in the cytosol. Adenosine 5'-monophosphate phosphohydrolase (EC 3.1.3.5, 3.1.3.5), no gene assigned.
- Phosphate + H+ + Adenosine <=> Adenine + Ribose 1-phosphate in the cytosol. Adenosine:orthophosphate ribosyltransferase (EC 2.4.2.1), no gene assigned.
- PRPP + Adenine => PPi + AMP in the cytosol. AMP:pyrophosphate phosphoribosyltransferase (EC 2.4.2.7, 2.4.2.8), no gene assigned.
- H2O + H+ + Adenine => NH3 + HYXN in the cytosol. Adenine aminohydrolase (EC 3.5.4.2), no gene assigned.
- PRPP + HYXN => PPi + IMP in the cytosol. IMP:pyrophosphate phosphoribosyltransferase (EC 2.4.2.8), no gene assigned.
- H2O + IMP => Phosphate + H+ + Inosine in the cytosol. Inosine 5'-monophosphate phosphohydrolase (EC 3.1.3.5, 3.1.3.5), no gene assigned.
- Phosphate + H+ + Inosine <=> HYXN + Ribose 1-phosphate in the cytosol. inosine:orthophosphate ribosyltransferase (EC 2.4.2.1, 2.4.2.15), no gene assigned.
- Phosphate + H+ + Deoxyinosine <=> HYXN + deoxyribose-1-phosphate in the cytosol. Deoxyinosine:orthophosphate ribosyltransferase (EC 2.4.2.1, 2.4.2.4), no gene assigned.
- Phosphate + H+ + Deoxyguanosine <=> Guanine + deoxyribose-1-phosphate in the cytosol. Deoxyguanosine:orthophosphate ribosyltransferase (EC 2.4.2.1, 2.4.2.4), no gene assigned.
- PRPP + Guanine => PPi + GMP in the cytosol. GMP:pyrophosphate phosphoribosyltransferase (EC 2.4.2.7, 2.4.2.8, 2.4.2.22), no gene assigned.
- ATP + GMP <=> ADP + GDP in the cytosol. ATP:(d)GMP phosphotransferase (EC 2.7.4.8), no gene assigned.
- H2O + GMP => Phosphate + H+ + Guanosine in the cytosol. Guanosine 5'-monophosphate phosphohydrolase (EC 3.1.3.5, 3.1.3.5), no gene assigned.
- Phosphate + H+ + Guanosine <=> Guanine + Ribose 1-phosphate in the cytosol. guanosine:orthophosphate ribosyltransferase (EC 2.4.2.1, 2.4.2.15), no gene assigned.
- H2O + H+ + Guanine => NH3 + XAN in the cytosol. Guanine aminohydrolase (EC 3.5.4.3), no gene assigned.
- PRPP + XAN => PPi + XMP in the cytosol. XMP:pyrophosphate phosphoribosyltransferase (EC 2.4.2.22, 2.4.2.8), no gene assigned.
- H2O + NAD + IMP <=> NADH + H+ + XMP in the cytosol. IMP:NAD+ oxidoreductase (EC 1.1.1.205), no gene assigned.
- ATP + NH3 + XMP <=> PPi + AMP + H+ + GMP in the cytosol. Xanthosine-5'-phosphate:ammonia ligase (AMP-forming) (EC 6.3.4.1, 6.3.5.2), no gene assigned.
- H2O + ATP + L-Glutamine + XMP => PPi + AMP + L-Glutamate + H+ + GMP in the cytosol. Xanthosine-5'-phosphate:L-glutamine amido-ligase (AMP-forming) (EC 6.3.5.2), no gene assigned.
- H2O + XMP => Phosphate + H+ + Xanthosine in the cytosol. Xanthosine 5'-phosphate phosphohydrolase (EC 3.1.3.5, 3.1.3.5), no gene assigned.
- Phosphate + H+ + Xanthosine <=> XAN + Ribose 1-phosphate in the cytosol. Xanthosine:orthophosphate ribosyltransferase (EC 2.4.2.1), no gene assigned.
- Phosphate + H+ + Deoxyadenosine <=> Adenine + deoxyribose-1-phosphate in the cytosol. Deoxyadenosine:orthophosphate ribosyltransferase (EC 2.4.2.1, 2.4.2.4), no gene assigned.
- H2O + IMP <=> FAICAR in the cytosol. IMP 1,2-hydrolase (decyclizing) (EC 3.5.4.10), no gene assigned.
- GTP + L-Aspartate + IMP <=> Phosphate + GDP + 2 H+ + Adenylosuccinate in the cytosol. IMP:L-aspartate ligase (GDP-forming) (EC 6.3.4.4), no gene assigned.
- Adenylosuccinate <=> AMP + Fumarate in the cytosol. N6-(1,2-Dicarboxyethyl)AMP AMP-lyase (EC 4.3.2.2), no gene assigned.
- SAICAR <=> Fumarate + AICAR in the cytosol. 1-(5'-Phosphoribosyl)-5-amino-4-(N-succinocarboxamide)-imidazole (EC 4.3.2.2), no gene assigned.
- 10-Formyltetrahydrofolate + AICAR => Tetrahydrofolate + FAICAR in the cytosol. 10-Formyltetrahydrofolate:5'-phosphoribosyl-5-amino-4- (EC 2.1.2.3), no gene assigned.
- H2O + GTP => PPi + GMP in the cytosol. Guanosine 5'-triphosphate pyrophosphohydrolase (EC 3.6.1.8, 3.6.1.19), no gene assigned.
- ATP + GTP => AMP + Guanosine 5'-triphosphate,3'-diphosphate in the cytosol. ATP:GTP 3'-pyrophosphotransferase (EC 2.7.6.5), no gene assigned.
- H2O + Guanosine 5'-triphosphate,3'-diphosphate => Phosphate + H+ + Guanosine 3',5'-bis(diphosphate) in the cytosol. Guanosine 3'-diphosphate 5'-triphosphate 5'-phosphohydrolase (EC 3.6.1.11, 3.6.1.40), no gene assigned.
- GDP + Phosphoenolpyruvate => Pyruvate + GTP in the cytosol. GTP:pyruvate O2-phosphotransferase (EC 2.7.1.40), no gene assigned.
- H2O + ITP => PPi + IMP in the cytosol. Inosine 5'-triphosphate pyrophosphohydrolase (EC 3.6.1.8, 3.6.1.19), no gene assigned.
- Ureidoglycolate => Glyoxalate + Urea in the cytosol. (-)-Ureidoglycolate urea-lyase (EC 4.3.2.3), no gene assigned.
- H2O + ADPribose => AMP + ribose-5-phosphate in the cytosol. ADPribose ribophosphohydrolase (EC 3.6.1.13), no gene assigned.
- H2O + L-Glutamine + PRPP => PPi + L-Glutamate + 5-Phosphoribosylamine in the cytosol. 5-Phosphoribosylamine:pyrophosphate phosphoribosyltransferase (EC 2.4.2.14), no gene assigned.
- ATP + Glycine + 5-Phosphoribosylamine => ADP + Phosphate + H+ + GAR in the cytosol. 5-Phospho-D-ribosylamine:glycine ligase (ADP-forming) (EC 6.3.4.13), no gene assigned.
- 10-Formyltetrahydrofolate + GAR => H+ + Tetrahydrofolate + N-Formyl-GAR in the cytosol. 10-Formyltetrahydrofolate:5'-phosphoribosylglycinamide (EC 2.1.2.2), no gene assigned.
- H2O + ATP + L-Glutamine + N-Formyl-GAR => ADP + Phosphate + L-Glutamate + H+ + 5'-Phosphoribosylformylglycinamidine in the cytosol. 5'-Phosphoribosylformylglycinamide:L-glutamine amido-ligase (EC 6.3.5.3), no gene assigned.
- ATP + 5'-Phosphoribosylformylglycinamidine <=> ADP + Phosphate + H+ + AIR in the cytosol. 2-(Formamido)-N1-(5-phosphoribosyl)acetamidine cyclo-ligase (EC 6.3.3.1), no gene assigned.
- Phosphoenolpyruvate + dGDP => Pyruvate + dGTP in the cytosol. dATP:pyruvate O2-phosphotransferase (EC 2.7.1.40), no gene assigned.
- H2O + dGTP => PPi + dGMP in the cytosol. 2'-Deoxyguanosine 5'-triphosphate pyrophosphohydrolase (EC 3.6.1.19), no gene assigned.
- H2O + dGMP => Phosphate + H+ + Deoxyguanosine in the cytosol. 2'-Deoxyguanosine 5'-monophosphate phosphohydrolase (EC 3.1.3.5, 3.1.3.5), no gene assigned.
- H+ + Deoxyguanosine + Triphosphate => H2O + dGTP in the cytosol. dGTP triphosphohydrolase (EC 3.1.5.1), no gene assigned.
- H2O + XTP => PPi + XMP in the cytosol. XTP pyrophosphohydrolase (EC 3.6.1.19), no gene assigned.
- H2O + dITP => PPi + dIMP in the cytosol. 2'-Deoxyinosine-5'-triphosphate pyrophosphohydrolase (EC 3.6.1.19), no gene assigned.
- H2O + 2',3'-Cyclic AMP => 3'-AMP in the cytosol. 2',3'-Cyclic AMP 3'-nucleotidohydrolase (EC 3.1.4.16), no gene assigned.
- H2O + 3'-AMP => Phosphate + H+ + Adenosine in the cytosol. 3'-Adenosine monophosphate phosphohydrolase (EC 3.1.3.6), no gene assigned.
- PRPP + 5-Amino-4-imidazolecarboxyamide => PPi + AICAR in the cytosol. 1-(5'-Phosphoribosyl)-5-amino-4-imidazolecarboxamide:pyrophosphate (EC 2.4.2.7), no gene assigned.
- ATP + L-Aspartate + 5'-Phosphoribosyl-4-carboxy-5-aminoimidazole => ADP + Phosphate + 2 H+ + SAICAR in the cytosol. 1-(5-Phosphoribosyl)-5-amino-4-carboxyimidazole:L-aspartate ligase (EC 6.3.2.6), no gene assigned.
- H2O + 2',3'-Cyclic GMP => Gp in the cytosol. 2',3'-Cyclic GMP 3'-nucleotidohydrolase (EC 3.1.4.16), no gene assigned.
- H2O + Gp => Phosphate + H+ + Guanosine in the cytosol. Guanosine 3'-phosphate phosphohydrolase (EC 3.1.3.6), no gene assigned.
- GTP + trdrd => H2O + dGTP + trdox in the cytosol. Ribonucleotide reductase: GTP (EC 1.17.4.2), no gene assigned.